erythro-tetrahydrobiopterin biosynthesis I in Minicystis rosea
Subsystem of Minicystis-rosea (paromita98/RECONSTRUCTION-OF-GENOME-SCALE-METABOLIC-MODEL), a genome-scale metabolic model of Minicystis rosea. It holds 10 reactions.

- H2O + GTP -> 2 H+ + Formate + 7,8-Dihydroneopterin 3'-triphosphate in the cytosol. GTP 7,8-8,9-dihydrolase (EC 3.5.4.16), no gene assigned.
- H2O + Formamidopyrimidine nucleoside triphosphate <-> H+ + Formate + 2,5-Diaminopyrimidine nucleoside triphosphate in the cytosol. formamidopyrimidine nucleoside triphosphate amidohydrolase (EC 3.5.4.16), no gene assigned.
- 2,5-Diaminopyrimidine nucleoside triphosphate <-> 2,5-Diamino-6-(5'-triphosphoryl-3',4'-trihydroxy-2'-oxopentyl)- amino-4-oxopyrimidine in the cytosol. 2,5-Diaminopyrimidine nucleoside triphosphate mutase (EC 3.5.4.16), no gene assigned.
- 2,5-Diamino-6-(5'-triphosphoryl-3',4'-trihydroxy-2'-oxopentyl)- amino-4-oxopyrimidine -> H2O + 7,8-Dihydroneopterin 3'-triphosphate in the cytosol. 2-Amino-4-hydroxy-6-(erythro-1,2,3-trihydroxypropyl) dihydropteridine triphosphate hydrolase (EC 3.5.4.16), no gene assigned.
- 7,8-Dihydroneopterin 3'-triphosphate <-> Triphosphate + 6-Pyruvoyltetrahydropterin in the cytosol. 2-amino-4-hydroxy-6-(erythro-1,2,3-trihydroxypropyl) dihydropteridine triphosphate lyase (EC 4.2.3.12, 4.6.1.10), no gene assigned.
- NADP + 6-Lactoyl-5,6,7,8-tetrahydropterin <-> H+ + NADPH + 6-Pyruvoyltetrahydropterin in the cytosol. 6-Lactoyl-5,6,7,8-tetrahydropterin:NADP+ 2'-oxidoreductase (EC 1.1.1.153), no gene assigned.
- 2 NADP + Tetrahydrobiopterin <-> 2 H+ + 2 NADPH + 6-Pyruvoyltetrahydropterin in the cytosol. rxn11742 (EC 1.1.1.153), no gene assigned.
- H2O + GTP -> H+ + Formamidopyrimidine nucleoside triphosphate in the cytosol. GTP 8,9-hydrolase (EC 3.5.4.16), no gene assigned.
- NADP + Tetrahydrobiopterin <-> H+ + NADPH + 6-Lactoyl-5,6,7,8-tetrahydropterin in the cytosol. Tetrahydrobiopterin:NADP+ oxidoreductase (EC 1.1.1.153), no gene assigned.
- NADP + 7,8-Dihydrobiopterin <-> H+ + NADPH + Sepiapterin in the cytosol. 7,8-Dihydrobiopterin:NADP+ oxidoreductase (EC 1.1.1.153), no gene assigned.